Phenylacetate degradation in Desulfuromonas thiophila

Class: Aromatic compound metabolism. Proteins placed by automatic annotation (unreviewed entries).

Member: phenylacetate--CoA ligase (EC 6.2.1.30). Genes: SAMN05661003_10442 (A0A1G7AGU0), SAMN05661003_10444 (A0A1G7AH21)
  2-phenylacetate + ATP + CoA = phenylacetyl-CoA + AMP + diphosphate [RHEA:20956]
